# Bacillus subtilis P8_B3

Carbohydrate-active enzymes of this genome, by CAZy family (locus or protein name [GenBank protein]).
Taxonomy ID: 1423
Lineage: cellular organisms; Bacteria; Bacillati; Bacillota; Bacilli; Caryophanales; Bacillaceae; Bacillus; group; Bacillus subtilis
Glycoside Hydrolases (GH) in 52 proteins; GlycosylTransferases (GT) in 45 proteins; Polysaccharide Lyases (PL) in 7 proteins; Carbohydrate Esterases (CE) in 11 proteins; Carbohydrate-Binding Modules (CBM) in 28 proteins

GH1
  GII89_01980 (BglC) [QGI46253.1]
  GII89_03315 (GmuD) [QGI46498.1]
  GII89_21500 [QGI49918.1]
  GII89_21065 (BglH) [QGI49833.1]
GH3
  GII89_01055 (NagZ) [QGI46081.1]
GH4
  GII89_20715 [QGI49767.1]
  GII89_16285 (MelA) [QGI48951.1]
  GII89_04035 [QGI46628.1]
  GII89_04550 [QGI46727.1]
GH5+CBM3
  GII89_09825 (EglS) [QGI47722.1]
GH11
  GII89_10230 (XynA) [QGI47800.1]
GH13
  GII89_01685 [QGI46198.1]
  GII89_04360 (TreC) [QGI46690.1]
  GII89_18615 (MalL) [QGI49368.1]
  GII89_16920 [QGI49048.1]
GH13+CBM26
  GII89_01785 (AmyE) [QGI46216.1]
GH16
  GII89_20970 (BglS) [QGI49815.1]
GH18
  GII89_18345 [QGI49316.1]
GH23
  GII89_06380 (CwlQ) [QGI50066.1]
  GII89_11595 (CwlP) [QGI48057.1]
  GII89_02845 [QGI46409.1]
  GII89_10405 [QGI47831.1]
GH25+CBM50+CBM50
  GII89_22130 [QGI50192.1]
GH26
  GII89_03335 (GmuG) [QGI46502.1]
GH30
  GII89_09835 (XynC) [QGI47724.1]
GH32
  GII89_18560 (LevB) [QGI49358.1]
  GII89_20440 [QGI49715.1]
GH32+CBM66
  GII89_14590 (SacC) [QGI48625.1]
GH42
  GII89_18400 (GanA) [QGI49327.1]
  GII89_04010 (YesZ) [QGI46623.1]
GH43
  GII89_21100 (AbnB) [QGI49840.1]
  GII89_15535 (AbnA) [QGI48807.1]
GH43+CBM6
  GII89_09840 (XynD) [QGI47725.1]
GH43+CBM91
  GII89_09520 [QGI47664.1]
GH46
  GII89_14510 [QGI48609.1]
GH51
  GII89_15490 [QGI48798.1]
  GII89_15375 [QGI48775.1]
GH53
  GII89_18395 (GanB) [QGI49326.1]
GH65
  GII89_18620 (MdxK) [QGI50155.1]
GH68
  GII89_18555 (SacB) [QGI49357.1]
GH73
  GII89_19260 (LytD) [QGI49489.1]
  GII89_16820 (LytG) [QGI49030.1]
GH105
  GII89_16200 (RmgQ) [QGI48936.1]
  GII89_03970 (YesR) [QGI46615.1]
GH126
  GII89_02430 [QGI46338.1]
GH171
  GII89_01050 [QGI46080.1]
GHnc
  GII89_22175 [QGI50201.1]
GT1
  GII89_03255 [QGI46486.1]
  GII89_06730 [QGI47123.1]
  GII89_10560 [QGI47861.1]
GT2
  GII89_20410 [QGI49709.1]
  GII89_07365 [QGI47244.1]
  GII89_04755 [QGI46768.1]
  GII89_18495 (EpsE) [QGI49346.1]
  GII89_10760 (CgeD) [QGI47900.1]
  GII89_07110 [QGI47196.1]
  GII89_18470 [QGI49341.1]
  GII89_20375 (SpsA) [QGI49702.1]
  GII89_11650 (SunS) [QGI48068.1]
  GII89_19195 [QGI49478.1]
  GII89_18480 [QGI49343.1]
  GII89_19190 (GgaB) [QGI49477.1]
  GII89_02445 [QGI46340.1]
  GII89_04120 [QGI46643.1]
  GII89_19120 [QGI49464.1]
GT4
  GII89_19115 [QGI50158.1]
  GII89_16580 [QGI49008.1]
  GII89_19235 (TagE) [QGI49484.1]
  GII89_18490 [QGI49345.1]
  GII89_13460 [QGI48411.1]
  GII89_16595 (CotsA) [QGI49011.1]
  GII89_12205 [QGI48174.1]
  GII89_18500 [QGI49347.1]
  GII89_19140 [QGI49468.1]
GT5
  GII89_16615 (GlgA) [QGI49015.1]
GT8
  GII89_20640 [QGI49752.1]
GT26
  GII89_19245 (TagA) [QGI49486.1]
GT28
  GII89_08330 (MurG) [QGI47432.1]
  GII89_11905 [QGI48118.1]
  GII89_07345 [QGI47240.1]
GT35
  GII89_16610 (GlgP) [QGI49014.1]
GT51
  GII89_12135 [QGI48161.1]
  GII89_20175 [QGI49664.1]
  GII89_17035 [QGI49070.1]
  GII89_05625 [QGI46912.1]
GT119
  GII89_20480 (RodA) [QGI49723.1]
  GII89_08325 (SpovE) [QGI47431.1]
  GII89_08140 (FtsW) [QGI47395.1]
GT122
  GII89_18485 (EpsG) [QGI49344.1]
GTnc
  GII89_20345 [QGI49696.1]
  GII89_04125 [QGI46644.1]
  GII89_04115 [QGI46642.1]
PL1
  GII89_10110 [QGI47777.1]
  GII89_04240 [QGI46667.1]
PL3
  GII89_18815 [QGI49405.1]
PL9
  GII89_19615 [QGI49560.1]
PL11
  GII89_04000 [QGI46621.1]
  GII89_03995 [QGI46620.1]
PL26
  GII89_04015 [QGI46624.1]
CE4
  GII89_04445 (PdaA) [QGI46707.1]
  GII89_00935 (PdaB) [QGI46073.1]
  GII89_05385 [QGI46869.1]
  GII89_06670 (PdaC) [QGI47111.1]
  GII89_09075 [QGI47578.1]
CE7
  GII89_01855 [QGI46229.1]
CE9
  GII89_18845 (NagA) [QGI49411.1]
CE12
  GII89_03980 [QGI46617.1]
  GII89_20995 [QGI49820.1]
  GII89_04005 [QGI46622.1]
CE14
  GII89_12210 (Bshb1) [QGI48175.1]
CBM34+GH13
  GII89_18645 (MdxD) [QGI49373.1]
CBM48+GH13
  GII89_16630 (GlgB) [QGI49018.1]
CBM50
  GII89_22285 [QGI50273.1]
  GII89_15030 (SafA) [QGI48708.1]
  GII89_12485 [QGI48228.1]
  GII89_06855 [QGI47148.1]
  GII89_14030 [QGI48522.1]
  GII89_07575 [QGI47285.1]
  GII89_07060 [QGI47186.1]
  GII89_06995 [QGI47174.1]
  GII89_15175 (SpoviD) [QGI48736.1]
  GII89_07720 [QGI50079.1]
  GII89_07570 (YkvP) [QGI47284.1]
CBM50+CBM50
  GII89_10445 [QGI47839.1]
CBM50+CBM50+CBM50
  GII89_05270 (LytE) [QGI46847.1]
CBM50+CBM50+CBM50+CBM50
  GII89_10555 [QGI47860.1]
CBM50+CBM50+CBM50+CBM50+CBM50
  GII89_05245 (LytF) [QGI46842.1]
CBM50+CBM50+GH18
  GII89_00110 [QGI45934.1]
  GII89_03250 [QGI46485.1]
CBM63
  GII89_10100 (ExlX) [QGI47775.1]
CBM68+CBM48+GH13
  GII89_16110 (PulA) [QGI48919.1]